ABC transporters - Nocardioides aromaticivorans
KEGG pathway naro02010
Organism: Nocardioides aromaticivorans (Prokaryotes > Bacteria > Actinomycetota > Nocardioides)
Derived from the reference map by orthology, which does not show that the pathway is active here.
Class: Environmental Information Processing > Membrane transport

[Interactions and regulation (reference wiring, genes placed by orthology)]
  Sulfate/Thiosulfate is linked to the complex of CFH99_03500 [cysA] + CFH99_03495 [cysW] + cysT (relation type not given).
  Orthophosphate is linked to the complex of CFH99_10955 [pstB]/CFH99_19345 [pstB]/CFH99_20810 [pstB] + pstA + pstC + pstS/CFH99_10925 [pstS]/CFH99_19365 [pstS] (relation type not given).
  Taurine is linked to the complex of CFH99_19610 [tauB] + CFH99_19620 [tauC] + CFH99_19615 [tauA] (relation type not given).
  Spermidine/Putrescine is linked to the complex of CFH99_14805 [potA] + CFH99_14810 [potB] + CFH99_14815 [potC] + CFH99_14800 [potD] (relation type not given).
  Thiamine is linked to the complex of CFH99_02825 [thiQ] + CFH99_02820 [thiP] + CFH99_02815 [thiB] (relation type not given).
  Fe3+ is linked to the complex of CFH99_02140 [afuC]/CFH99_03585 [afuC] + CFH99_02145 [afuB]/CFH99_03590 [afuB] + CFH99_02135 [afuA]/CFH99_03595 [afuA] (relation type not given).
  Molybdate is linked to the complex of CFH99_19765 [modC] + modB + modA (relation type not given).
  L-Cystine is linked to the complex of glnQ + CFH99_15630 [tcyA] (relation type not given).
  L-Glutamate is linked to the complex of CFH99_05565 [gluA] + CFH99_05550 [gluD] + CFH99_05555 [gluC] + CFH99_05560 [gluB] (relation type not given).
  Maltose/Maltodextrin is linked to CFH99_06605 [msmX]/CFH99_10555 [msmX]/CFH99_19790 [msmX] (relation type not given).
  Betaine/Choline/L-Proline is linked to the complex of CFH99_17945 [opuA] + CFH99_17935 [opuBD]/CFH99_17940 [opuBD] + CFH99_17930 [opuC] (relation type not given).
  Galactose oligosaccharide/Cyclomaltodextrin/Maltodextrin is linked to CFH99_06605 [msmX]/CFH99_10555 [msmX]/CFH99_19790 [msmX] (relation type not given).
  L-Valine/L-Leucine/L-Isoleucine is linked to the complex of CFH99_08335 [livF]/CFH99_11005 [livF] + CFH99_08330 [livG]/CFH99_11000 [livG] + CFH99_10995 [livM] + CFH99_10990 [livH] + CFH99_10985 [livK] (relation type not given).
  Melibiose/Raffinose/Isomaltotriose is linked to CFH99_06605 [msmX]/CFH99_10555 [msmX]/CFH99_19790 [msmX] (relation type not given).
  Mannitol/D-Sorbitol is linked to CFH99_06605 [msmX]/CFH99_10555 [msmX]/CFH99_19790 [msmX] (relation type not given).
  D-Methionine is linked to the complex of CFH99_03995 [metN]/CFH99_17395 [metN] + CFH99_03990 [metI]/CFH99_17390 [metI] + CFH99_04000 [metQ]/CFH99_17385 [metQ] (relation type not given).
  Urea is linked to the complex of CFH99_12505 [urtE] + urtD + urtC + urtB + urtA/CFH99_12540 [urtA] (relation type not given).
  Sucrose/Maltose/alpha,alpha-Trehalose is linked to CFH99_06605 [msmX]/CFH99_10555 [msmX]/CFH99_19790 [msmX] (relation type not given).
  alpha,alpha-Trehalose/Maltose is linked to the complex of CFH99_19795 [thuG] + CFH99_19800 [thuF] + CFH99_19805 [thuE] (relation type not given).
  Cellobiose is linked to the complex of CFH99_06605 [msmX]/CFH99_10555 [msmX]/CFH99_19790 [msmX] + CFH99_10540 [cebG] + CFH99_10545 [cebF] + CFH99_10550 [cebE] (relation type not given).
  alpha-1,5-L-Arabinobiose/alpha-1,5-L-Arabinotriose/alpha-1,5-L-Arabinotetraose is linked to CFH99_06605 [msmX]/CFH99_10555 [msmX]/CFH99_19790 [msmX] (relation type not given).
  Chitobiose is linked to the complex of CFH99_06625 [dasC] + CFH99_06620 [dasB] + CFH99_06615 [dasA] + CFH99_06605 [msmX]/CFH99_10555 [msmX]/CFH99_19790 [msmX] (relation type not given).
  Phospholipid is linked to the complex of CFH99_03725 [mlaF]/CFH99_07010 [mlaF] + CFH99_01545 [mlaE] group (CFH99_01545 [mlaE], CFH99_01550 [mlaE], CFH99_03730 [mlaE], CFH99_03735 [mlaE], CFH99_07000 [mlaE], CFH99_07005 [mlaE], CFH99_11480 [mlaE], CFH99_11485 [mlaE], CFH99_11555 [mlaE], CFH99_11560 [mlaE], CFH99_18110 [mlaE], CFH99_18115 [mlaE]) + CFH99_01555 [mlaD] group (CFH99_01555 [mlaD], CFH99_01560 [mlaD], CFH99_01565 [mlaD], CFH99_01570 [mlaD], CFH99_01575 [mlaD], CFH99_01580 [mlaD], CFH99_03740 [mlaD], CFH99_03745 [mlaD], CFH99_03750 [mlaD], CFH99_03755 [mlaD], CFH99_03760 [mlaD], CFH99_03765 [mlaD], CFH99_07015 [mlaD], CFH99_07020 [mlaD], CFH99_07025 [mlaD], CFH99_07030 [mlaD], CFH99_07035 [mlaD], CFH99_07040 [mlaD], CFH99_11490 [mlaD], CFH99_11495 [mlaD], CFH99_11500 [mlaD], CFH99_11505 [mlaD], CFH99_11510 [mlaD], CFH99_11515 [mlaD], CFH99_11565 [mlaD], CFH99_11570 [mlaD], CFH99_11575 [mlaD], CFH99_11580 [mlaD], CFH99_11585 [mlaD], CFH99_11590 [mlaD], CFH99_18120 [mlaD], CFH99_18125 [mlaD], CFH99_18130 [mlaD], CFH99_18135 [mlaD], CFH99_18140 [mlaD], CFH99_18145 [mlaD], CFH99_22585 [mlaD]) (relation type not given).
  Coelichelin/Fe-enterobactin is linked to the complex of CFH99_15345 [fagD] + CFH99_15360 [fepD] + CFH99_15350 [fepC] + CFH99_15355 [fepG] (relation type not given).
  D-Glucose/D-Mannose is linked to CFH99_06605 [msmX]/CFH99_10555 [msmX]/CFH99_19790 [msmX] (relation type not given).
  Adenosine/Inosine/Uridine is linked to the complex of CFH99_16800 [bmpA]/CFH99_18855 [bmpA] + CFH99_16785 [nupC]/CFH99_18870 [nupC] + CFH99_16775 [nupA]/CFH99_18860 [nupA] + CFH99_16780 [nupB]/CFH99_18865 [nupB] (relation type not given).
  Zinc cation is linked to the complex of CFH99_16180 [znuC] + CFH99_16185 [znuB] + CFH99_16175 [znuA] (relation type not given).
  D-Xylose is linked to the complex of CFH99_19200 [xylG] + CFH99_19205 [xylH] + CFH99_19195 [xylF] (relation type not given).
  AI-2/D-Ribose/D-Xylose is linked to the complex of CFH99_04570 [rbsA] group (CFH99_04570 [rbsA], CFH99_04750 [rbsA], CFH99_04845 [rbsA], CFH99_23040 [rbsA]) + CFH99_04575 [rbsC] group (CFH99_04575 [rbsC], CFH99_04755 [rbsC], CFH99_04840 [rbsC], CFH99_23035 [rbsC], CFH99_24580 [rbsC], CFH99_24585 [rbsC]) + CFH99_04450 [rbsB] group (CFH99_04450 [rbsB], CFH99_04500 [rbsB], CFH99_04525 [rbsB], CFH99_04760 [rbsB], CFH99_04850 [rbsB], CFH99_23030 [rbsB], CFH99_24590 [rbsB]) (relation type not given).
  D-Galactofuranose is linked to the complex of CFH99_22160 [ytfQ] + CFH99_22155 [ytfR] + CFH99_22145 [ytfT]/CFH99_22150 [ytfT] (relation type not given).
  Cobalt ion is linked to the complex of cbiQ + CFH99_07645 [cbiO] (relation type not given).
  Nickel is linked to the complex of cbiQ + CFH99_07645 [cbiO] (relation type not given).
  Biotin is linked to the complex of CFH99_17465 [bioN] + CFH99_17460 [bioM] + CFH99_17455 [bioY] (relation type not given).
  D-Rhamnose is linked to the complex of CFH99_22355 [rhaT] + CFH99_22345 [rhaQ] + CFH99_22350 [rhaP] + rhaS (relation type not given).
  Biotin is linked to the complex of CFH99_17825 [ecfT] + CFH99_17455 [bioY] (relation type not given).

[Genes]
  CFH99_03485: sulfate ABC transporter substrate-binding protein [K23163]
  cysT (CFH99_03490): sulfate ABC transporter permease subunit CysT [K02046]
  CFH99_03495: sulfate ABC transporter [K02047]
  CFH99_03500: sulfate ABC transporter ATP-binding protein [K02045; EC 7.3.2.3]
  CFH99_19615: glycine/betaine ABC transporter substrate-binding protein [K15551]
  CFH99_19620: taurine ABC transporter permease [K15552]
  CFH99_19610: taurine ABC transporter ATP-binding protein [K10831; EC 7.6.2.7]
  modA (CFH99_19755): molybdate ABC transporter substrate-binding protein [K02020]
  modB (CFH99_19760): molybdate ABC transporter permease subunit [K02018]
  CFH99_19765: molybdenum ABC transporter ATP-binding protein [K02017; EC 7.3.2.5]
  CFH99_02135: transporter [K02012]
  CFH99_03595: iron ABC transporter substrate-binding protein [K02012]
  CFH99_02145: transporter [K02011]
  CFH99_03590: iron ABC transporter permease [K02011]
  CFH99_02140: ABC transporter ATP-binding protein [K02010; EC 7.2.2.7]
  CFH99_03585: ABC transporter ATP-binding protein [K02010; EC 7.2.2.7]
  CFH99_02815: thiamine ABC transporter substrate-binding protein [K02064]
  CFH99_02820: iron ABC transporter permease [K02063]
  CFH99_02825: ABC transporter [K02062; EC 7.6.2.15]
  CFH99_14800: ABC transporter substrate-binding protein [K11069]
  CFH99_14815: ABC transporter permease [K11070]
  CFH99_14810: ABC transporter permease [K11071]
  CFH99_14805: spermidine/putrescine ABC transporter ATP-binding protein [K11072; EC 7.6.2.11]
  CFH99_17930: glycine/betaine ABC transporter substrate-binding protein [K05845]
  CFH99_17935: ABC transporter permease [K05846]
  CFH99_17940: ABC transporter permease [K05846]
  CFH99_17945: proline/glycine betaine ABC transporter ATP-binding protein [K05847; EC 7.6.2.9]
  CFH99_06605: sugar ABC transporter ATP-binding protein [K10112; EC 7.5.2.-]
  CFH99_10555: sn-glycerol-3-phosphate ABC transporter ATP-binding protein [K10112; EC 7.5.2.-]
  CFH99_19790: ABC transporter ATP-binding protein [K10112; EC 7.5.2.-]
  CFH99_19805: ABC transporter substrate-binding protein [K10236]
  CFH99_19800: ABC transporter permease [K10237]
  CFH99_19795: carbohydrate ABC transporter permease [K10238]
  CFH99_10550: sugar-binding protein [K10240]
  CFH99_10545: sugar ABC transporter permease [K10241]
  CFH99_10540: carbohydrate ABC transporter permease [K10242]
  CFH99_06615: sugar transporter [K17329]
  CFH99_06620: sugar ABC transporter permease [K17330]
  CFH99_06625: sugar ABC transporter permease [K17331]
  CFH99_01555: Mce family protein [K02067]
  CFH99_01560: hypothetical protein [K02067]
  CFH99_01565: MCE family protein [K02067]
  CFH99_01570: hypothetical protein [K02067]
  CFH99_01575: hypothetical protein [K02067]
  CFH99_01580: hypothetical protein [K02067]
  CFH99_03740: virulence factor Mce [K02067]
  CFH99_03745: MCE family protein [K02067]
  CFH99_03750: ABC transporter substrate-binding protein [K02067]
  CFH99_03755: virulence factor Mce [K02067]
  CFH99_03760: mammalian cell entry protein [K02067]
  CFH99_03765: MCE family protein [K02067]
  CFH99_07015: mammalian cell entry protein [K02067]
  CFH99_07020: organic solvent ABC transporter substrate-binding protein [K02067]
  CFH99_07025: organic solvent ABC transporter substrate-binding protein [K02067]
  CFH99_07030: mammalian cell entry protein [K02067]
  CFH99_07035: hypothetical protein [K02067]
  CFH99_07040: virulence factor Mce [K02067]
  CFH99_11490: hypothetical protein [K02067]
  CFH99_11495: hypothetical protein [K02067]
  CFH99_11500: MCE family protein [K02067]
  CFH99_11505: MCE family protein [K02067]
  CFH99_11510: hypothetical protein [K02067]
  CFH99_11515: hypothetical protein [K02067]
  CFH99_11565: virulence factor Mce [K02067]
  CFH99_11570: virulence factor Mce [K02067]
  CFH99_11575: MCE family protein [K02067]
  CFH99_11580: MCE family protein [K02067]
  CFH99_11585: mammalian cell entry protein [K02067]
  CFH99_11590: ABC transporter substrate-binding protein [K02067]
  CFH99_18120: hypothetical protein [K02067]
  CFH99_18125: MCE family protein [K02067]
  CFH99_18130: hypothetical protein [K02067]
  CFH99_18135: hypothetical protein [K02067]
  CFH99_18140: hypothetical protein [K02067]
  CFH99_18145: MCE family protein [K02067]
  CFH99_22585: ABC transporter substrate-binding protein [K02067]
  CFH99_01545: ABC transporter permease [K02066]
  CFH99_01550: ABC transporter permease [K02066]
  CFH99_03730: ABC transporter permease [K02066]
  CFH99_03735: ABC transporter permease [K02066]
  CFH99_07000: ABC transporter substrate-binding protein [K02066]
  CFH99_07005: ABC transporter permease [K02066]
  CFH99_11480: ABC transporter [K02066]
  CFH99_11485: ABC transporter permease [K02066]
  CFH99_11555: ABC transporter permease [K02066]
  CFH99_11560: ABC transporter permease [K02066]
  CFH99_18110: ABC transporter permease [K02066]
  CFH99_18115: ABC transporter permease [K02066]
  CFH99_03725: ABC transporter ATP-binding protein [K02065]
  CFH99_07010: ABC transporter ATP-binding protein [K02065]
  CFH99_16800: BMP family ABC transporter substrate-binding protein [K07335]
  CFH99_18855: BMP family ABC transporter substrate-binding protein [K07335]
  CFH99_16780: ABC transporter permease [K23535]
  CFH99_18865: ABC transporter permease [K23535]
  CFH99_16785: ABC transporter permease [K23536]
  CFH99_18870: ABC transporter permease [K23536]
  CFH99_16775: sugar ABC transporter [K23537]
  CFH99_18860: heme ABC transporter ATP-binding protein [K23537]
  CFH99_04450: hypothetical protein [K10439]
  CFH99_04500: hypothetical protein [K10439]
  CFH99_04525: hypothetical protein [K10439]
  CFH99_04760: sugar ABC transporter substrate-binding protein [K10439]
  CFH99_04850: carbohydrate-binding protein [K10439]
  CFH99_23030: hypothetical protein [K10439]
  CFH99_24590: hypothetical protein [K10439]
  CFH99_04575: ABC transporter permease [K10440]
  CFH99_04755: sugar ABC transporter permease [K10440]
  CFH99_04840: ABC transporter permease [K10440]
  CFH99_23035: sugar ABC transporter permease [K10440]
  CFH99_24580: ABC transporter permease [K10440]
  CFH99_24585: ABC transporter ATP-binding protein [K10440]
  CFH99_04570: ABC transporter [K10441; EC 7.5.2.7]
  CFH99_04750: sugar ABC transporter ATP-binding protein [K10441; EC 7.5.2.7]
  CFH99_04845: ABC transporter ATP-binding protein [K10441; EC 7.5.2.7]
  CFH99_23040: sugar ABC transporter ATP-binding protein [K10441; EC 7.5.2.7]
  CFH99_22160: LacI family transcriptional regulator [K23508]
  CFH99_22145: sugar ABC transporter permease YjfF [K23509]
  CFH99_22150: ABC transporter permease [K23509]
  CFH99_22155: sugar ABC transporter ATP-binding protein [K10820; EC 7.5.2.9]
  CFH99_19195: sugar ABC transporter substrate-binding protein [K10543]
  CFH99_19205: ABC transporter permease [K10544]
  CFH99_19200: sugar ABC transporter ATP-binding protein [K10545; EC 7.5.2.10]
  rhaS (CFH99_22340): rhamnose ABC transporter substrate-binding protein [K10559]
  CFH99_22350: ATPase [K10560]
  CFH99_22345: ATPase [K10561]
  CFH99_22355: D-xylose ABC transporter ATP-binding protein [K10562; EC 7.5.2.-]
  CFH99_10925: phosphate ABC transporter substrate-binding protein [K02040]
  CFH99_19365: phosphate ABC transporter substrate-binding protein [K02040]
  pstS (CFH99_20825): phosphate ABC transporter substrate-binding protein PstS [K02040]
  pstC (CFH99_10915): phosphate ABC transporter permease subunit PstC [K02037]
  pstC (CFH99_19375): phosphate ABC transporter permease subunit PstC [K02037]
  pstC (CFH99_20820): phosphate ABC transporter permease subunit PstC [K02037]
  pstA (CFH99_10920): phosphate ABC transporter, permease protein PstA [K02038]
  pstA (CFH99_19370): phosphate ABC transporter, permease protein PstA [K02038]
  pstA (CFH99_20815): phosphate ABC transporter, permease protein PstA [K02038]
  CFH99_10955: phosphate ABC transporter ATP-binding protein [K02036; EC 7.3.2.1]
  CFH99_19345: phosphate ABC transporter ATP-binding protein [K02036; EC 7.3.2.1]
  CFH99_20810: phosphate ABC transporter ATP-binding protein [K02036; EC 7.3.2.1]
  CFH99_05560: glutamate ABC transporter [K10005]
  CFH99_05555: amino acid ABC transporter permease [K10006]
  CFH99_05550: amino acid ABC transporter permease [K10007]
  CFH99_05565: glutamate ABC transporter ATP-binding protein [K10008; EC 7.4.2.1]
  CFH99_15630: ABC transporter substrate-binding protein [K02424]
  glnQ (CFH99_15625): glutamine ABC transporter ATP-binding protein [K10010; EC 7.4.2.1]
  CFH99_10985: branched chain amino acid ABC transporter substrate-binding protein [K01999]
  CFH99_10990: branched-chain amino acid ABC transporter permease [K01997]
  CFH99_10995: branched-chain amino acid ABC transporter permease [K01998]
  CFH99_08330: ABC transporter ATP-binding protein [K01995]
  CFH99_11000: ABC transporter ATP-binding protein [K01995]
  CFH99_08335: ABC transporter ATP-binding protein [K01996]
  CFH99_11005: ABC transporter ATP-binding protein [K01996]
  CFH99_04000: methionine ABC transporter substrate-binding protein [K02073]
  CFH99_17385: metal ABC transporter substrate-binding protein [K02073]
  CFH99_03990: ABC transporter permease [K02072]
  CFH99_17390: ABC transporter permease [K02072]
  CFH99_03995: methionine ABC transporter ATP-binding protein [K02071]
  CFH99_17395: methionine ABC transporter ATP-binding protein [K02071]
  urtA (CFH99_12485): urea ABC transporter substrate-binding protein [K11959]
  CFH99_12540: hypothetical protein [K11959]
  urtB (CFH99_12490): branched-chain amino acid ABC transporter permease [K11960]
  urtC (CFH99_12495): urea ABC transporter permease subunit UrtC [K11961]
  urtD (CFH99_12500): urea ABC transporter ATP-binding protein UrtD [K11962]
  CFH99_12505: ABC transporter ATP-binding protein [K11963]
  CFH99_15345: ABC transporter substrate-binding protein [K25286]
  CFH99_15360: iron ABC transporter permease [K23186]
  CFH99_15355: ABC transporter permease [K23187]
  CFH99_15350: cobalamin/Fe(3+)-siderophore ABC transporter ATP-binding protein [K23188; EC 7.2.2.17, 7.2.2.-]
  CFH99_16175: zinc ABC transporter substrate-binding protein [K09815]
  CFH99_16185: metal ABC transporter permease [K09816]
  CFH99_16180: ABC transporter [K09817; EC 7.2.2.20]
  cbiQ (CFH99_07640): cobalt ECF transporter T component CbiQ [K02008]
  CFH99_07645: ABC transporter ATP-binding protein [K02006]
  CFH99_17455: biotin transporter BioY [K03523]
  CFH99_17465: cobalt transport protein [K16783]
  CFH99_17460: cobalt ABC transporter ATP-binding protein [K16784; EC 7.6.2.-]
  CFH99_17825: cobalt ABC transporter permease [K16785]
  CFH99_07370: ABC transporter permease [K09811]
  ftsE (CFH99_07365): cell division ATP-binding protein FtsE [K09812]
  CFH99_03975: multidrug ABC transporter ATP-binding protein [K18887]
  CFH99_03980: multidrug ABC transporter ATP-binding protein [K18888]
  CFH99_15260: ABC transporter permease [K16014]
  CFH99_19015: ABC transporter [K16014]
  CFH99_23325: antibiotic ABC transporter ATP-binding protein [K18230]
